Organism: Flavobacterium pallidum. Proteins placed by automatic annotation (unreviewed entries).

Sub-pathway: 1,4-dihydroxy-2-naphthoate from chorismate
Step 2 of 7: 2-succinyl-5-enolpyruvyl-6-hydroxy-3-cyclohexene-1-carboxylic-acid synthase (EC 2.2.1.9). Genes: menD (HYN49_11945, A0A2S1SJF5)
  isochorismate + 2-oxoglutarate + H(+) = 5-enolpyruvoyl-6-hydroxy-2-succinyl-cyclohex-3-ene-1-carboxylate + CO2 [RHEA:25593]
Step 6 of 7: 1,4-dihydroxy-2-naphthoyl-CoA synthase (EC 4.1.3.36). Genes: menB (HYN49_11915, A0A2S1SLM0)
  2-succinylbenzoyl-CoA + H(+) = 1,4-dihydroxy-2-naphthoyl-CoA + H2O [RHEA:26562]

Pathway: 1,4-dihydroxy-2-naphthoate biosynthesis (quinol/quinone metabolism) in Flavobacterium pallidum.
